Organism: Lactuca sativa
Source: MapMan bin assignment (PLAZA 5.0)

Genes assigned to this bin (1):
- Lsat_1_v5_gn_7_62281

MapMan bin: Secondary metabolism > terpenoids > carotenoid biosynthesis > xanthophylls > violaxanthin de-epoxidase (VDE)
Identifier: 9.1.6.2.2
Parent bin: Secondary metabolism > terpenoids > carotenoid biosynthesis > xanthophylls
